One subsystem of 2803918.3 (emmamglass/ProbioticsAndWomensHealth), a genome-scale metabolic model of Marinobacter mangrovi: 25 reactions and 36 genes.
The model file names no subsystems; reactions are grouped by the subsystem or pathway that their identifiers have in BiGG, VMH, KEGG or MetaCyc, so a group may be only a fragment of its pathway.
Identifiers like mad:HP15_1229 are KEGG genes, often of other species, which seem to stand in for this genome's matching genes.

1. 5-Methylthio-5-deoxy-D-ribose-1-phosphate ketol-isomerase, EC 5.3.1.23
   methylthioribose-1-phosphate ⇌ methylthioribulose-1-phosphate  (cytosol)
   Genes: mad:HP15_1229 or gbe:GbCGDNIH1_1394

2. S-Methyl-5-thio-D-ribulose-1-phosphate hydro-lyase, EC 4.2.1.109
   methylthioribulose-1-phosphate → 2,3-diketo5-methylthio-1-phosphopentane + H2O  (cytosol)
   Genes: msx:AU14_17230

3. 5-(Methylthio)-2,3-Dioxopentyl-Phosphate Phosphohydrolase (Isomerizing), EC 3.1.3.77
   2,3-diketo5-methylthio-1-phosphopentane + H2O → 1,2-dihydroxy-3-keto-5-methylthiopentene + Phosphate  (cytosol)
   Genes: msx:AU14_17220

4. 1,2-Dihydroxy-5-(Methylthio)Pent-1-En-3-One:Oxygen Oxidoreductase, EC 1.13.11.54
   O2 + 1,2-dihydroxy-3-keto-5-methylthiopentene → 4-methylthio 2-oxobutyrate + Formate + 2 H+  (cytosol)
   Genes: mlq:ASQ50_03545

5. S-Methyl-5'-Thioadenosine:Phosphate S-Methyl-5-Thio-Alpha-D-Ribosyl-Transferase, EC 2.4.2.28
   Adenine + methylthioribose-1-phosphate → 5-Methylthioadenosine + Phosphate  (cytosol)
   Genes: tmr:Tmar_1098 or thep:DYI95_005460 or thef:E1B22_09150

6. Putrescine Aminopropyltransferase, EC 2.5.1.16
   Putrescine + S-Adenosylmethioninamine ⇌ Spermidine + H+ + 5-Methylthioadenosine  (cytosol)
   Genes: msq:BKP64_14665 or mari:ACP86_12490 or pdj:D0907_02815

7. S-Adenosylmethioninamine:Spermidine 3-Aminopropyltransferase, EC 2.5.1.16, 2.5.1.22
   Spermine + H+ + 5-Methylthioadenosine ⇌ Spermidine + S-Adenosylmethioninamine  (cytosol)
   Genes: msq:BKP64_14665 or mari:ACP86_12490 or pdj:D0907_02815

8. Serine Acetyltransferase, EC 2.3.1.30
   Acetyl-CoA + L-Serine ⇌ CoA + O-Acetyl-L-serine  (cytosol)
   Genes: msq:BKP64_06900

9. Cysteine Synthase, EC 2.5.1.47, 2.5.1.65
   H2S + O-Acetyl-L-serine → Acetate + L-Cysteine  (cytosol)
   Genes: pfla:Pflav_073950 or thap:FNC98_15825

10. O3-Acetyl-L-serine acetate-lyase (adding hydrogen sulfide), EC 2.5.1.47, 2.5.1.48
   H2S2O3 + O-Acetyl-L-serine ⇌ S-sulfocysteine + Acetate + H+  (cytosol)
   Genes: mlq:ASQ50_16655

11. CGT, EC 2.6.1.1, 2.6.1.3
   L-Glutamate + Mercaptopyruvate ⇌ 2-Oxoglutarate + L-Cysteine  (cytosol)
   Genes: mlq:ASQ50_02915 or ncu:F0U83_11195 or msr:AU15_02345 or nax:HC341_03490

12. L-Cysteate:2-oxoglutarate aminotransferase, EC 2.6.1.1
   L-Cysteate + 2-Oxoglutarate ⇌ 3-Sulfopyruvate + L-Glutamate  (cytosol)
   Genes: mlq:ASQ50_02915 or ncu:F0U83_11195 or msr:AU15_02345 or nax:HC341_03490

13. 3-Sulfino-L-Alanine:2-Oxoglutarate Aminotransferase, EC 2.6.1.1
   3-Sulfinoalanine + 2-Oxoglutarate ⇌ 3-Sulfinopyruvate + L-Glutamate  (cytosol)
   Genes: mlq:ASQ50_02915 or ncu:F0U83_11195 or msr:AU15_02345 or nax:HC341_03490

14. 3-Mercaptopyruvate:cyanide sulfurtransferase, EC 2.8.1.2
   Mercaptopyruvate + Sulfite ⇌ Pyruvate + H2S2O3  (cytosol)
   Genes: frc:KX01_414 or hmi:soil367_12185 or ipo:Ilyop_2771

15. Homoserine O-Succinyltransferase, EC 2.3.1.46
   L-Homoserine + Succinyl-CoA → O-Succinyl-L-homoserine + CoA  (cytosol)
   Genes: maq:Maqu_0532 or fsu:Fisuc_3113

16. Acetyl-CoA:L-homoserine O-acetyltransferase, EC 2.3.1.31
   Acetyl-CoA + L-Homoserine → O-Acetyl-L-homoserine + CoA  (cytosol)
   Genes: maq:Maqu_0532 or fsu:Fisuc_3113

17. O-Acetyl-L-Homoserine:Hydrogen Sulfide S-(3-Amino-3-Carboxypropyl)Transferase, EC 2.5.1.49, 4.2.99.10
   H2S + O-Acetyl-L-homoserine → Acetate + Homocysteine  (cytosol)
   Genes: rpm:RSPPHO_02409 or msq:BKP64_11130

18. 5-Methyltetrahydrofolate:L-homocysteine S-methyltransferase, EC 2.1.1.13
   Homocysteine + 5-Methyltetrahydrofolate ⇌ L-Methionine + Tetrahydrofolate  (cytosol)
   Genes: mari:ACP86_21350 or daa:AKL17_2636

19. Methionine Adenosyltransferase, EC 2.5.1.6
   H2O + ATP + L-Methionine → Phosphate + PPi + S-Adenosyl-L-methionine + H+  (cytosol)
   Genes: msx:AU14_04960

20. DNA (cytosine-5-)-methyltransferase, EC 2.1.1.37
   DNA cytosine + S-Adenosyl-L-methionine ⇌ DNA 5-methylcytosine + S-Adenosyl-homocysteine + H+  (cytosol)
   Genes: plh:VT85_23895 or esa:ESA_pESA2p06562

21. ADENOSYLHOMOCYSTEINASE-RXN, EC 3.3.1.1
   H2O + S-Adenosyl-homocysteine ⇌ Homocysteine + Adenosine  (cytosol)
   Genes: mara:D0851_07930

22. S-Adenosyl-L-methionine:L-homocysteine S-methyltransferase, EC 2.1.1.10
   S-Adenosyl-L-methionine + Homocysteine → S-Adenosyl-homocysteine + L-Methionine + H+  (cytosol)
   Genes: amr:AM1_0903

23. L-Methionine methanethiol-lyase (deaminating), EC 4.4.1.11
   H2O + L-Methionine → MTTL + NH3 + 2-Oxobutyrate  (cytosol)
   Genes: cbi:CLJ_B0032

24. Adenosylmethionine Decarboxylase, EC 4.1.1.50
   S-Adenosyl-L-methionine + H+ → CO2 + S-Adenosylmethioninamine  (cytosol)
   Genes: msr:AU15_02075

25. L-Serine hydro-lyase (deaminating), EC 4.3.1.17
   L-Serine ⇌ Dehydroalanine + H2O  (cytosol)
   Genes: mari:ACP86_04135

Subsystem: Cysteine and methionine metabolism